Organism: Rosa multiflora
Source: RmultifloraCyc enzyme list, placed on PMN pathways by enzyme name (computationally predicted pathway/genome database)

Reactions in order:
1. S-adenosyl-L-methionine + H+ => S-adenosyl 3-(methylsulfanyl)propylamine + CO2 (EC 4.1.1.50)
   enzyme: S-adenosylmethionine decarboxylase, encoded by RMU_CO8473325.1_G000001, RMU_SC0001837.1_G000002, RMU_SC0003265.1_G000008, RMU_SSC0000432.1_G000023
2. spermidine + S-adenosyl 3-(methylsulfanyl)propylamine => H+ + spermine + S-methyl-5'-thioadenosine (EC 2.5.1.22)
   enzyme: spermine synthase, encoded by RMU_SC0004494.1_G000004

Genes (5): RMU_CO8473325.1_G000001, RMU_SC0001837.1_G000002, RMU_SC0003265.1_G000008, RMU_SSC0000432.1_G000023, RMU_SC0004494.1_G000004

This is the pathway spermine biosynthesis

Identifier: ARGSPECAT-PWY
Pathway class: Amide, Amidine, Amine, and Polyamine Biosynthesis
Part of: superpathway of polyamine biosynthesis
Linked pathways: spermine -> β-alanine biosynthesis; S-adenosyl-L-methionine -> S-adenosyl-L-methionine biosynthesis; spermidine -> spermidine biosynthesis I
Evidence in the reference record: experimental
References: PMID 3157043, 9573363

Summary (from the reference record of this pathway):
General Information: The polyamines (the most common of which are putrescine, spermidine and spermine) are a group of positively charged organic polycations that are involved in many biological processes, including binding to nucleic acids, stabilizing membranes, and stimulating several enzymes. In plants, polyamines have been involved in senescence and morphogenesis [PMID 11537482]. Their specific molecular functions in vivo are however not yet fully understood. putrescine and spermidine are found in all life forms, and spermine is found mostly in eukaryotes. spermine is formed by the addition of a propylamine moiety to spermidine, catalyzed by an aminopropyltransferase termed spermine synthase. The propylamine group is transferred from S-adenosyl 3-(methylthio)propylamine, which is produced by the action of the pyruvoyl-containing enzyme adenosylmethionine decarboxylase. The other product of the aminopropyltransferase reaction is S-methyl-5'-thioadenosine (MTA), which is recycled back to L-methionine.
